# Neutrophil extracellular trap formation - Nyctereutes procyonoides (raccoon dog)
KEGG pathway npo04613
Organism: Nyctereutes procyonoides (raccoon dog) (Eukaryotes > Animals > Mammals > Carnivora)
Genes are placed on KEGG's reference pathway by orthology. The organism may not use every step.
Class: Organismal Systems > Immune system

## Interactions and regulation (reference wiring, genes placed by orthology)
Key: -> activation, -| inhibition, => induced expression, =| repressed expression, --- binding, -+- dissociation, ..> indirect effect, -/- lost interaction, ... state change.
129515252 [FCGR3] -> SYK
SYK -> MAP3K7
MAP3K7 -> MAP2K1/MAP2K2 (phosphorylation)
MAP2K1/MAP2K2 -> MAPK1/MAPK3/129502349 [ERK] (phosphorylation)
MAPK1/MAPK3/129502349 [ERK] -> the complex of CYBB + 129497305 [CYBA] + NCF1 + NCF2 + RAC1/RAC2 + NCF4 (indirect effect)
the complex of CYBB + 129497305 [CYBA] + NCF1 + NCF2 + RAC1/RAC2 + NCF4 -> Hydrogen peroxide/Superoxide
Hydrogen peroxide/Superoxide -> 129521404 [ELANE] (indirect effect)
129521404 [ELANE] ... 129521404 [ELANE]
RAF1 -> MAP2K1/MAP2K2 (phosphorylation)
TLR7/TLR8 -> the complex of CYBB + 129497305 [CYBA] + NCF1 + NCF2 + RAC1/RAC2 + NCF4 (indirect effect)
12-O-Tetradecanoylphorbol 13-acetate -> PRKCA/PRKCB/PRKCG (indirect effect)
PRKCA/PRKCB/PRKCG -> ATG7
PRKCA/PRKCB/PRKCG -> the complex of CYBB + 129497305 [CYBA] + NCF1 + NCF2 + RAC1/RAC2 + NCF4 (indirect effect)
SRC -> FCGR1A; ITGAM/ITGB2; ITGAL/ITGB2; CLEC7A; ITGAM; C5AR1
CLEC7A --- SYK
SYK -> PLCB1 group (PLCB1, PLCB4, PLCB3, PLCB2, PLCG1, PLCG2); PIK3CD group (PIK3CD, PIK3CA, PIK3CB, PIK3R1, PIK3R3, PIK3R2)
SYK -> MAPK1/MAPK3/129502349 [ERK] (indirect effect)
PLCB1 group -> Diacylglycerol; D-myo-Inositol 1,4,5-trisphosphate
Diacylglycerol -> PRKCA/PRKCB/PRKCG
PIK3CD group -> Phosphatidylinositol-3,4,5-trisphosphate
Phosphatidylinositol-3,4,5-trisphosphate -> AKT1 group (AKT1, AKT2, AKT3, 129514778 [AKT], 129517633 [AKT]); NFKB1/RELA
AKT1 group -> MTOR (indirect effect)
MTOR -> ATG7 (indirect effect)
ITGAL/ITGB2 --- SYK
ITGAM/ITGB2 --- SYK
C5AR1 --- SYK
C5AR1 -> Calcium cation (indirect effect)
Calcium cation -> PADI4 (indirect effect)
PADI4 ... PADI4
ITGAM --- SYK
ITGAM -> Calcium cation (indirect effect)
VDAC1 group (VDAC1, VDAC2, VDAC3, SLC25A4, SLC25A31, SLC25A5, SLC25A6, PPIF) -> Hydrogen peroxide/Superoxide (indirect effect)
MPO ... MPO
beta-D-Glucan -> ITGAM/ITGB2; ITGAL/ITGB2
beta-D-Glucan -> CLEC7A
Mannan -> ITGAM/ITGB2; ITGAL/ITGB2
Formylmethionyl-leucyl-phenylalanine methyl ester -> FPR2
FPR2 -> PLCB1 group; PIK3CD group (indirect effect)
C3 -> ITGAM
C5 -> C5AR1
Lipopolysaccharide -> TLR2; TLR4
TLR4 -> MAPK11 group (MAPK11, MAPK12, MAPK13, MAPK14) (indirect effect)
TLR2 -> MAPK1/MAPK3/129502349 [ERK] (indirect effect)
the complex of ITGA2B + ITGB3 --- FGA/FGB/FGG
FGA/FGB/FGG --- ITGAM/ITGB2
HMGB1/129501427 [HMGB1]/129501631 [HMGB1] -> TLR2; TLR4
VWF --- ITGAM/ITGB2
129496568 [CASP4] -> GSDMD
SELP -> SELPLG
HMGB1/129501427 [HMGB1]/129501631 [HMGB1] -> AGER

## Genes
PIK3CD (129496789): phosphatidylinositol 4,5-bisphosphate 3-kinase catalytic subunit delta isoform isoform X1 [K00922; EC 2.7.1.153]
PIK3CA (129498637): phosphatidylinositol 4,5-bisphosphate 3-kinase catalytic subunit alpha isoform [K00922; EC 2.7.1.153]
PIK3CB (129507069): phosphatidylinositol 4,5-bisphosphate 3-kinase catalytic subunit beta isoform [K00922; EC 2.7.1.153]
PLCG1 (129493567): 1-phosphatidylinositol 4,5-bisphosphate phosphodiesterase gamma-1 isoform X1 [K01116; EC 3.1.4.11]
CTSG (129499395): cathepsin G [K01319; EC 3.4.21.20]
129521404: leukocyte elastase [K01327; EC 3.4.21.37]
NFKB1 (129521190): nuclear factor NF-kappa-B p105 subunit isoform X1 [K02580]
PIK3R1 (129513452): phosphatidylinositol 3-kinase regulatory subunit alpha isoform X1 [K02649]
PIK3R3 (129520803): phosphatidylinositol 3-kinase regulatory subunit gamma isoform X1 [K02649]
PIK3R2 (129522073): phosphatidylinositol 3-kinase regulatory subunit beta [K02649]
PRKCA (129494612): protein kinase C alpha type [K02677; EC 2.7.11.13]
VWF (129503403): von Willebrand factor [K03900]
FGA (129516743): fibrinogen alpha chain [K03903]
FGB (129516763): fibrinogen beta chain [K03904]
FGG (129516758): fibrinogen gamma chain [K03905]
C3 (129521931): complement C3 [K03990]
C5 (129494866): complement component 5 [K03994]
C5AR1 (129500426): C5a anaphylatoxin chemotactic receptor 1 isoform X1 [K04010]
FPR2 (129500478): formyl peptide receptor-like [K04173]
RAF1 (129522592): RAF proto-oncogene serine/threonine-protein kinase isoform X1 [K04366; EC 2.7.11.1]
MAP2K1 (129506345): dual specificity mitogen-activated protein kinase kinase 1 [K04368; EC 2.7.12.2]
MAP2K2 (129522322): dual specificity mitogen-activated protein kinase kinase 2 [K04369; EC 2.7.12.2]
129502349: mitogen-activated protein kinase 1/3 [K04371; EC 2.7.11.24]
MAPK1 (129507918): mitogen-activated protein kinase 1 [K04371; EC 2.7.11.24]
MAPK3 (129519082): mitogen-activated protein kinase 3 [K04371; EC 2.7.11.24]
RAC1 (129519689): ras-related C3 botulinum toxin substrate 1 isoform X1 [K04392]
129496568: caspase 4 [K04394; EC 3.4.22.57, 3.4.22.64]
MAP3K7 (129512811): mitogen-activated protein kinase kinase kinase 7 isoform X1 [K04427; EC 2.7.11.25]
MAPK11 (129511619): mitogen-activated protein kinase 11 isoform X1 [K04441; EC 2.7.11.24]
MAPK12 (129511620): mitogen-activated protein kinase 12 isoform X1 [K04441; EC 2.7.11.24]
MAPK13 (129512956): mitogen-activated protein kinase 13 isoform X1 [K04441; EC 2.7.11.24]
MAPK14 (129512957): mitogen-activated protein kinase 14 isoform X1 [K04441; EC 2.7.11.24]
AKT1 (129495892): RAC-alpha serine/threonine-protein kinase [K04456; EC 2.7.11.1]
AKT2 (129499851): RAC-beta serine/threonine-protein kinase isoform X1 [K04456; EC 2.7.11.1]
AKT3 (129508823): RAC-gamma serine/threonine-protein kinase [K04456; EC 2.7.11.1]
129514778: RAC serine/threonine-protein kinase [K04456; EC 2.7.11.1]
129517633: RAC serine/threonine-protein kinase [K04456; EC 2.7.11.1]
RELA (129503049): transcription factor p65 isoform X1 [K04735]
CLCN3 (129515578): chloride channel 3/4/5 [K05012]
CLCN5 (129517827): chloride channel 3/4/5 [K05012]
CLCN4 (129518492): chloride channel 3/4/5 [K05012]
TLR7 (129518283): toll-like receptor 7 [K05404]
ACTG1 (129508542): actin, cytoplasmic 2 [K05692]
ACTB (129519522): actin, cytoplasmic 1 [K05692]
SRC (129494438): proto-oncogene tyrosine-protein kinase Src [K05704; EC 2.7.10.2]
ITGAL (129520158): integrin alpha-L isoform X1 [K05718]
SYK (129499651): tyrosine-protein kinase SYK isoform X1 [K05855; EC 2.7.10.2]
PLCB1 (129496894): 1-phosphatidylinositol 4,5-bisphosphate phosphodiesterase beta-1 isoform X1 [K05858; EC 3.1.4.11]
PLCB4 (129497646): 1-phosphatidylinositol 4,5-bisphosphate phosphodiesterase beta-4 isoform X1 [K05858; EC 3.1.4.11]
PLCB3 (129500550): 1-phosphatidylinositol 4,5-bisphosphate phosphodiesterase beta-3 [K05858; EC 3.1.4.11]
PLCB2 (129504276): 1-phosphatidylinositol 4,5-bisphosphate phosphodiesterase beta-2 isoform X1 [K05858; EC 3.1.4.11]
PLCG2 (129497753): 1-phosphatidylinositol 4,5-bisphosphate phosphodiesterase gamma-2 [K05859; EC 3.1.4.11]
VDAC1 (129495115): voltage-dependent anion-selective channel protein 1 [K05862]
SLC25A4 (129503580): ADP/ATP translocase 1 [K05863]
SLC25A31 (129504390): ADP/ATP translocase 4 [K05863]
SLC25A5 (129517475): ADP/ATP translocase 2 [K05863]
SLC25A6 (129518875): ADP/ATP translocase 3 [K05863]
HDAC2 (129512681): histone deacetylase 2 [K06067; EC 3.5.1.98]
HDAC1 (129513704): histone deacetylase 1 [K06067; EC 3.5.1.98]
GP1BA (129497183): platelet glycoprotein Ib alpha chain [K06261]
ITGAM (129520249): integrin alpha-M [K06461]
129515252: low affinity immunoglobulin gamma Fc region receptor III-A isoform X1 [K06463]
ITGB2 (129502247): integrin beta-2 [K06464]
ITGA2B (129517464): integrin alpha-IIb isoform X1 [K06476]
ITGB3 (129515660): integrin beta-3 isoform X1 [K06493]
SELP (129508998): P-selectin [K06496]
FCGR1A (129501390): high affinity immunoglobulin gamma Fc receptor I isoform X1 [K06498]
SELPLG (129507952): P-selectin glycoprotein ligand 1 [K06544]
MTOR (129513263): serine/threonine-protein kinase mTOR [K07203; EC 2.7.11.1]
RAC2 (129511656): ras-related C3 botulinum toxin substrate 2 isoform X1 [K07860]
129497305: cytochrome b-245 light chain [K08009]
NCF2 (129505958): neutrophil cytosol factor 2 [K08010]
NCF1 (129519543): neutrophil cytosol factor 1 [K08011]
NCF4 (129511803): neutrophil cytosol factor 4 [K08012]
ATG7 (129521949): ubiquitin-like modifier-activating enzyme ATG7 isoform X1 [K08337]
PPIF (129509841): peptidyl-prolyl cis-trans isomerase F, mitochondrial [K09565; EC 5.2.1.8]
AQP9 (129506367): aquaporin-9 [K09877]
CLEC7A (129517089): C-type lectin domain family 7 member A isoform X1 [K10074]
TLR2 (129516767): toll-like receptor 2 [K10159]
TLR4 (129494517): toll-like receptor 4 isoform X1 [K10160]
TLR8 (129518301): toll-like receptor 8 [K10170]
MPO (129513417): myeloperoxidase [K10789; EC 1.11.2.2]
129501427: high mobility group protein B1-like [K10802]
129501631: high mobility group protein B1-like [K10802]
HMGB1 (129504588): high mobility group protein B1 [K10802]
129494535: core histone macro-H2A.1 isoform X1 [K11251]
129507604: histone H2A type 1-E [K11251]
129508379: histone H2A type 1-E [K11251]
129507587: histone H2B type 1-C/E/F/G/I-like [K11252]
129507589: late histone H2B.L4-like [K11252]
129507591: histone H2B type 1-C/E/F/G/I-like [K11252]
129507607: histone H2B type 1-C/E/F/G/I [K11252]
129507608: histone H2B type 1-C/E/F/G/I [K11252]
129507615: histone H2B type 1-K [K11252]
129508380: histone H2B type 1-C/E/F/G/I [K11252]
129514082: histone H2B subacrosomal variant-like [K11252]
129501516: histone H3 [K11253]
129506180: histone H3.3A-like [K11253]
129507592: histone H3.1 [K11253]
129507593: histone H3.1 [K11253]
129507594: histone H3.1 [K11253]
129507675: histone H3.1-like [K11253]
129507852: histone H3-4-like [K11253]
129507857: uncharacterized protein LOC129507857 [K11253]
129508873: histone H3.3A [K11253]
129514525: histone H3.3A-like [K11253]
HAT1 (129498571): histone acetyltransferase 1 [K11303; EC 2.3.1.48]
129505328: histone deacetylase 3 [K11404; EC 3.5.1.98]
HDAC3 (129514015): histone deacetylase 3 [K11404; EC 3.5.1.98]
HDAC8 (129518761): histone deacetylase 8 [K11405; EC 3.5.1.98]
HDAC4 (129493866): histone deacetylase 4 isoform X1 [K11406; EC 3.5.1.98]
HDAC5 (129504260): histone deacetylase 5 isoform X1 [K11406; EC 3.5.1.98]
HDAC6 (129518404): histone deacetylase 6 isoform X1 [K11407; EC 3.5.1.98]
HDAC7 (129505466): histone deacetylase 7 [K11408; EC 3.5.1.98]
HDAC9 (129502806): histone deacetylase 9 [K11409; EC 3.5.1.98]
HDAC11 (129522104): histone deacetylase 11 [K11418; EC 3.5.1.98]
CAMP (129522306): cathelicidin antimicrobial peptide [K13916]
VDAC2 (129509516): LOW QUALITY PROTEIN: voltage-dependent anion-selective channel protein 2 [K15040]
VDAC3 (129516170): voltage-dependent anion-selective channel protein 3 [K15041]
HDAC10 (129511615): histone deacetylase 10 [K18671; EC 3.5.1.98]
PRKCB (129519978): protein kinase C beta type isoform X1 [K19662; EC 2.7.11.13]
PRKCG (129500385): protein kinase C gamma type [K19663; EC 2.7.11.13]
AGER (129512915): advanced glycosylation end product-specific receptor [K19722]
GSDMD (129502660): gasdermin-D [K20917]
CYBB (129517451): cytochrome b-245 heavy chain [K21421; EC 1.-.-.-]
PADI4 (129513873): protein-arginine deiminase 4 [K24669; EC 3.5.3.15]
